Organism: Musa acuminata
Source: MapMan bin assignment (PLAZA 5.0)

Cohesin regulator complex (8):
Ma05_g30430, Ma10_g16600, Ma02_g16150, Ma06_g01630, Ma07_g03760, Ma04_g01090, Ma07_g02960, Ma05_g23830

Cohesin loading (3):
Ma04_g35410, Ma05_g01420, Ma09_g07070

Cohesin establishment (10):
Ma03_g04140 Ma05_g19390 Ma05_g22170 Ma06_g19540 Ma06_g32000 Ma09_g12510 Ma09_g12880 Ma10_g23970 Ma11_g20460 Ma11_g24660

Cohesin dissociation (6):
Ma04_g12110, Ma09_g14880, Ma04_g12880, Ma09_g14890, Ma01_g18210, Ma04_g12890

Spindle assembly checkpoint machinery (12):
Ma05_g17430, Ma09_g20810, Ma08_g08140, Ma03_g11390, Ma09_g24830, Ma08_g17670, Ma01_g09880, Ma04_g10920, Ma09_g09100, Ma05_g14190, Ma03_g01380, Ma10_g08800

II spindle orientation (5):
Ma10_g10700, Ma06_g31800, Ma06_g19270, Ma07_g03610, Ma06_g33260

MapMan bin: Cell cycle organisation > mitosis and meiosis > sister chromatid separation
Identifier: 13.3.4
Parent bin: Cell cycle organisation > mitosis and meiosis
Child terms with annotated genes: Cell cycle organisation > mitosis and meiosis > sister chromatid separation > cohesin regulator complex (8); Cell cycle organisation > mitosis and meiosis > sister chromatid separation > cohesin loading (3); Cell cycle organisation > mitosis and meiosis > sister chromatid separation > cohesin establishment (10); Cell cycle organisation > mitosis and meiosis > sister chromatid separation > cohesin dissociation (6); Cell cycle organisation > mitosis and meiosis > sister chromatid separation > spindle assembly checkpoint machinery (12); Cell cycle organisation > mitosis and meiosis > sister chromatid separation > meiosis II spindle orientation (5)
